# Lipoic acid metabolism - Treponema denticola
KEGG pathway tde00785
Organism: Treponema denticola (Prokaryotes > Bacteria > Spirochaetota > Treponema)
Genes are placed on KEGG's reference pathway by orthology. The organism may not use every step.
Class: Metabolism > Metabolism of cofactors and vitamins

[Glycine cleavage system (module M00621, complete in this genome)]
1) Glycine + Lipoylprotein <=> [Protein]-S8-aminomethyldihydrolipoyllysine + CO2 (R03425, EC 1.4.4.2). Catalysed by glycine cleavage system P protein (glycine dehydrogenase) subunit 1: gcvP1 (TDE_1625); glycine cleavage system P protein (glycine dehydrogenase) subunit 2: gcvP2 (TDE_1624).
2) [Protein]-S8-aminomethyldihydrolipoyllysine + Tetrahydrofolate <=> Dihydrolipoylprotein + 5,10-Methylenetetrahydrofolate + Ammonia (R04125, EC 2.1.2.10). Catalysed by glycine cleavage system T protein (aminomethyltransferase): gcvT (TDE_1627).
3) Dihydrolipoylprotein <=> Lipoylprotein. Dihydrolipoylprotein + NAD+ <=> Lipoylprotein + NADH + H+ (R03815, EC 1.8.1.4). Catalysed by dihydrolipoyl dehydrogenase: lpdA (TDE_1629).
4) From the substrate of step 2: Glycine + Tetrahydrofolate => Ammonia + 5,10-Methylenetetrahydrofolate. Glycine + Tetrahydrofolate + NAD+ <=> 5,10-Methylenetetrahydrofolate + Ammonia + CO2 + NADH + H+ (R01221, EC 1.4.1.27). Catalysed by glycine cleavage system P protein (glycine dehydrogenase) subunit 1: gcvP1; glycine cleavage system P protein (glycine dehydrogenase) subunit 2: gcvP2; dihydrolipoyl dehydrogenase: lpdA; glycine cleavage system T protein (aminomethyltransferase): gcvT; glycine cleavage system H protein: gcvH (TDE_1626).

[Lipoic acid biosynthesis, plants and bacteria, octanoyl-ACP => dihydrolipoyl-E2/H (module M00881, partly present)]
1) Octanoyl-[acp] => [Lipoyl-carrier protein E2]-N6-octanoyl-L-lysine. Reaction R12427. No gene is listed for this step.
2) [Lipoyl-carrier protein E2]-N6-octanoyl-L-lysine => Enzyme N6-(dihydrolipoyl)lysine. [Lipoyl-carrier protein E2]-N6-octanoyl-L-lysine + [Fe-S] cluster scaffold protein carrying a [4Fe-4S]2+ cluster + 2 S-Adenosyl-L-methionine + 2 Reduced [2Fe-2S] ferredoxin + 8 H+ <=> Enzyme N6-(dihydrolipoyl)lysine + [Fe-S] cluster scaffold protein + 2 Hydrogen sulfide + 4 Fe2+ + 2 L-Methionine + 2 5'-Deoxyadenosine + 2 Oxidized [2Fe-2S] ferredoxin (R12423, EC 2.8.1.8). Catalysed by lipoyl synthase: lipA (TDE_1575).
3) From the substrate of step 1: Octanoyl-[acp] => [Glycine cleavage system H]-N6-octanoyl-L-lysine. Reaction R12428. No gene is listed for this step.
4) [Glycine cleavage system H]-N6-octanoyl-L-lysine => Dihydrolipoylprotein. [Glycine cleavage system H]-N6-octanoyl-L-lysine + [Fe-S] cluster scaffold protein carrying a [4Fe-4S]2+ cluster + 2 S-Adenosyl-L-methionine + 2 Reduced [2Fe-2S] ferredoxin + 8 H+ <=> Dihydrolipoylprotein + [Fe-S] cluster scaffold protein + 2 Hydrogen sulfide + 4 Fe2+ + 2 L-Methionine + 2 5'-Deoxyadenosine + 2 Oxidized [2Fe-2S] ferredoxin (R12424, EC 2.8.1.8). Catalysed by lipoyl synthase: lipA.

[Further reactions]
  Enzyme N6-(dihydrolipoyl)lysine <=> Enzyme N6-(lipoyl)lysine. Enzyme N6-(dihydrolipoyl)lysine + NAD+ <=> Enzyme N6-(lipoyl)lysine + NADH + H+ (R07618, EC 1.8.1.4). Catalysed by dihydrolipoyl dehydrogenase: lpdA.
  (R)-Lipoate => Lipoyl-AMP. ATP + (R)-Lipoate <=> Diphosphate + Lipoyl-AMP (R07770, EC 6.3.1.20). Catalysed by lipoate---protein ligase: TDE_1551, TDE_2647.
  Octanoic acid => [Lipoyl-carrier protein E2]-N6-octanoyl-L-lysine. ATP + Octanoic acid + Lipoyl-carrier protein E2 <=> [Lipoyl-carrier protein E2]-N6-octanoyl-L-lysine + AMP + Diphosphate (R12429, EC 6.3.1.20). Catalysed by lipoate---protein ligase: TDE_1551, TDE_2647.
  (R)-Lipoate => Lipoylprotein. ATP + (R)-Lipoate + Glycine cleavage system H <=> Lipoylprotein + AMP + Diphosphate (R12433, EC 6.3.1.20). Catalysed by lipoate---protein ligase: TDE_1551, TDE_2647.
  Dihydrolipoate => Dihydrolipoyl-AMP. ATP + Dihydrolipoate <=> Dihydrolipoyl-AMP + Diphosphate (R12434). Catalysed by lipoate---protein ligase: TDE_1551, TDE_2647.
  (R)-Lipoate => Enzyme N6-(lipoyl)lysine. ATP + (R)-Lipoate + Lipoyl-carrier protein E2 <=> Enzyme N6-(lipoyl)lysine + AMP + Diphosphate (R12449, EC 6.3.1.20). Catalysed by lipoate---protein ligase: TDE_1551, TDE_2647.

[Modules complete in this genome]
  Glycine cleavage system (M00621)
  Pyruvate oxidation, pyruvate => acetyl-CoA (M00307)
